Pathway: Arginine and proline metabolism - Acetobacterium wieringae
KEGG pathway awi00330
Organism: Acetobacterium wieringae (Prokaryotes > Bacteria > Clostridia > Acetobacterium)
Derived from the reference map by orthology, which does not show that the pathway is active here.
Only part of this genome's gene assignments is listed here.
Class: Metabolism > Amino acid metabolism

## Polyamine biosynthesis, arginine => agmatine => putrescine => spermidine (module M00133, complete in this genome)
1) L-Arginine => Agmatine. L-Arginine <=> Agmatine + CO2 (R00566, EC 4.1.1.19). Catalysed by arginine decarboxylase: CHL1_003231.
2) Agmatine => Putrescine. Agmatine + H2O <=> Putrescine + Urea (R01157, EC 3.5.3.11). Catalysed by agmatinase: speB (CHL1_003229).
3) New starting compound: S-Adenosyl-L-methionine => S-Adenosylmethioninamine. S-Adenosyl-L-methionine + H+ <=> S-Adenosylmethioninamine + CO2 (R00178, EC 4.1.1.50). Catalysed by S-adenosylmethionine decarboxylase: speD (CHL1_003232).
4) S-Adenosylmethioninamine + Putrescine => Spermidine. S-Adenosylmethioninamine + Putrescine <=> 5'-Methylthioadenosine + Spermidine (R01920, EC 2.5.1.16). Catalysed by spermidine synthase: speE (CHL1_003230).

## Proline biosynthesis, glutamate => proline (module M00015, complete in this genome)
1) L-Glutamate => L-Glutamyl 5-phosphate. ATP + L-Glutamate <=> ADP + L-Glutamyl 5-phosphate (R00239, EC 2.7.2.11). Catalysed by glutamate 5-kinase: proB (CHL1_001737).
2) L-Glutamyl 5-phosphate => L-Glutamate 5-semialdehyde. L-Glutamate 5-semialdehyde + Orthophosphate + NADP+ <=> L-Glutamyl 5-phosphate + NADPH + H+ (R03313, EC 1.2.1.41). Catalysed by glutamate-5-semialdehyde dehydrogenase: CHL1_000873.
3) L-Glutamate 5-semialdehyde <=> (S)-1-Pyrroline-5-carboxylate. L-Glutamate 5-semialdehyde <=> (S)-1-Pyrroline-5-carboxylate + H2O (R03314). Non-enzymatic.
4) (S)-1-Pyrroline-5-carboxylate <=> L-Proline. L-Proline + NADP+ <=> (S)-1-Pyrroline-5-carboxylate + NADPH + H+ (R01251, EC 1.5.1.2). Catalysed by pyrroline-5-carboxylate reductase: proC (CHL1_001442).

## Further reactions
(S)-1-Pyrroline-5-carboxylate <=> L-Proline. L-Proline + NAD+ <=> (S)-1-Pyrroline-5-carboxylate + NADH + H+ (R01248, EC 1.5.1.2). Catalysed by pyrroline-5-carboxylate reductase: proC.
Agmatine => N1-[(S)-3-amino-3-carboxypropyl]agmatine. N1-[(S)-3-amino-3-carboxypropyl]agmatine + NADP+ + H2O <=> Agmatine + L-Aspartate 4-semialdehyde + NADPH + H+ (R13291, EC 1.5.1.55). Catalysed by carboxyaminopropylagmatine dehydrogenase: CHL1_003228.
N1-[(S)-3-amino-3-carboxypropyl]agmatine => N1-(3-Aminopropyl)agmatine. N1-[(S)-3-amino-3-carboxypropyl]agmatine <=> N1-(3-Aminopropyl)agmatine + CO2 (R13284, EC 4.1.1.127). Catalysed by carboxyaminopropylagmatine decarboxylase: nspC (CHL1_003227).
Creatinine <=> Creatine. Creatinine + H2O <=> Creatine (R01884, EC 3.5.2.10). Catalysed by creatinine amidohydrolase: CHL1_000443.
N-Methylhydantoin <=> N-Carbamoylsarcosine. ATP + N-Methylhydantoin + 2 H2O <=> ADP + Orthophosphate + N-Carbamoylsarcosine (R03187, EC 3.5.2.14). Catalysed by N-methylhydantoinase A: CHL1_000347; N-methylhydantoinase B: CHL1_000349.
L-1-Pyrroline-3-hydroxy-5-carboxylate => Hydroxyproline. Hydroxyproline + NAD+ <=> L-1-Pyrroline-3-hydroxy-5-carboxylate + NADH + H+ (R03291, EC 1.5.1.2). Catalysed by pyrroline-5-carboxylate reductase: proC.
L-1-Pyrroline-3-hydroxy-5-carboxylate => Hydroxyproline. Hydroxyproline + NADP+ <=> L-1-Pyrroline-3-hydroxy-5-carboxylate + NADPH + H+ (R03293, EC 1.5.1.2). Catalysed by pyrroline-5-carboxylate reductase: proC.
L-erythro-4-Hydroxyglutamate => (4R)-4-Hydroxy-2-oxoglutarate. L-erythro-4-Hydroxyglutamate + 2-Oxoglutarate <=> (4R)-4-Hydroxy-2-oxoglutarate + L-Glutamate (R05052, EC 2.6.1.1). Catalysed by aspartate aminotransferase: CHL1_002956.
Peptide => L-Proline. Peptide + H2O <=> L-Proline + Peptide (R00135, EC 3.4.11.5). Catalysed by proline iminopeptidase: CHL1_001990.

## Modules complete in this genome
Polyamine biosynthesis, arginine => agmatine => putrescine => spermidine (M00133)
Proline biosynthesis, glutamate => proline (M00015)
